A KEGG organism pathway
Organism: Pelagibacterium flavum (Prokaryotes > Bacteria > Alphaproteobacteria > Pelagibacterium)
Projected from a reference pathway through KEGG orthologs, so not all of it need apply to this organism.

[Genes]
- OF122_05450: family 20 glycosylhydrolase [K12373; EC 3.2.1.52]
- OF122_14815: glycoside hydrolase family 2 protein [K01192; EC 3.2.1.25]

Name of this pathway: Other glycan degradation - Pelagibacterium flavum
KEGG pathway pem00511
Class: Metabolism > Glycan biosynthesis and metabolism
